Glycine, serine and threonine metabolism in unclassified Lachnospiraceae (metagenomic species pangenome msp_0382)
Subsystem of Gut microbiome atlas model msp_0382, a genome-scale metabolic model of unclassified Lachnospiraceae (metagenomic species pangenome msp_0382). It holds 20 reactions.
The model file names no subsystems; reactions are grouped by the subsystem or pathway that their identifiers have in BiGG, VMH, KEGG or MetaCyc, so a group may be only a fragment of its pathway.

- ATP + L-Aspartate + H+ <=> ADP + 4-Phospho-L-aspartate in the cytosol. ATP:L-aspartate 4-phosphotransferase (EC 2.7.2.4), no gene assigned.
- NADP + Phosphate + L-Aspartate4-semialdehyde <=> NADPH + 4-Phospho-L-aspartate in the cytosol. L-Aspartate-4-semialdehyde:NADP+ oxidoreductase (phosphorylating) (EC 1.2.1.11), no gene assigned.
- H2O + phosphoserine => Phosphate + L-Serine + H+ in the cytosol. L-O-Phosphoserine phosphohydrolase (EC 3.1.3.3), no gene assigned.
- L-Serine => NH3 + Pyruvate in the cytosol. L-serine ammonia-lyase (EC 4.2.1.13, 4.3.1.15, 4.3.1.17, 4.3.1.19), no gene assigned.
- H2O + Glycine + 5-10-Methylenetetrahydrofolate <=> L-Serine + Tetrahydrofolate in the cytosol. 5,10-Methylenetetrahydrofolate:glycine hydroxymethyltransferase (EC 2.1.2.1), no gene assigned.
- L-Serine + Indoleglycerol phosphate => H2O + L-Tryptophan + Glyceraldehyde3-phosphate in the cytosol. L-Serine hydro-lyase (adding indoleglycerol-phosphate) (EC 4.2.1.20), no gene assigned.
- H2O + Cystathionine <=> NH3 + L-Cysteine + 2-Oxobutyrate in the cytosol. L-Cystathionine Lysteine-lyase (deaminating) (EC 4.4.1.1), no gene assigned.
- NADH + H+ + L-2-Amino-acetoacetate => NAD + L-Threonine in the cytosol. L-Threonine:NAD+ oxidoreductase (EC 1.1.1.103), no gene assigned.
- L-Threonine => NH3 + 2-Oxobutyrate in the cytosol. L-threonine ammonia-lyase (EC 4.3.1.19), no gene assigned.
- ATP + L-Homoserine => ADP + O-Phospho-L-homoserine in the cytosol. ATP:L-homoserine O-phosphotransferase (EC 2.7.1.39), no gene assigned.
- H2O + O-Phospho-L-homoserine => Phosphate + H+ + L-Threonine in the cytosol. O-Phospho-L-homoserine phospho-lyase (adding water) (EC 4.2.3.1, 4.2.99.2), no gene assigned.
- L-Allothreonine => Glycine + Acetaldehyde in the cytosol. L-Allothreonine acetaldehyde-lyase (EC 4.1.2.5), no gene assigned.
- S-Adenosyl-L-methionine + Glycine => S-Adenosyl-homocysteine + H+ + Sarcosine in the cytosol. S-Adenosyl-L-methionine:glycine methyltransferase (EC 2.1.1.20, 2.1.1.156), no gene assigned.
- H2O + O2 + Sarcosine => H2O2 + Glycine + Formaldehyde in the cytosol. Sarcosine:oxygen oxidoreductase (demethylating) (EC 1.5.3.1), no gene assigned.
- 2-Oxoglutarate + Glycine <=> L-Glutamate + Glyoxalate in the cytosol. Glycine:2-oxoglutarate aminotransferase (EC 2.6.1.4), no gene assigned.
- 2-Oxoglutarate + phosphoserine <=> L-Glutamate + 3-Phosphonooxypyruvate in the cytosol. 3-Phosphoserine:2-oxoglutarate aminotransferase (EC 2.6.1.52), no gene assigned.
- L-Glutamate + L-Aspartate4-semialdehyde <=> 2-Oxoglutarate + L-2,4-Diaminobutyrate in the cytosol. L-2,4-diaminobutyrate:2-oxoglutarate 4-aminotransferase (EC 2.6.1.76), no gene assigned.
- H+ + L-2,4-Diaminobutyrate => CO2 + 1,3-Propanediamine in the cytosol. L-2,4-diaminobutanoate carboxy-lyase (EC 4.1.1.86), no gene assigned.
- NADH + H+ + 3-Phosphonooxypyruvate => NAD + 3-Phosphoglycerate in the cytosol. 3-Phospho-D-glycerate:NAD+ 2-oxidoreductase (EC 1.1.1.95), no gene assigned.
- Glycine + Acetaldehyde => L-Threonine in the cytosol. L-Threonine acetaldehyde-lyase (EC 4.1.2.5), no gene assigned.